Organism: Ananas comosus
Source: MapMan bin assignment (PLAZA 5.0)

Genes assigned to this bin (1):
- Aco013504

MapMan bin: Coenzyme metabolism > FMN/FAD biosynthesis > pyrimidine reductase (PyrR)
Identifier: 7.10.5
Parent bin: Coenzyme metabolism > FMN/FAD biosynthesis
